D-ribose degradation in Levilactobacillus parabrevis ATCC 53295

Class: Carbohydrate metabolism. Proteins placed by automatic annotation (unreviewed entries).

Sub-pathway: D-ribose 5-phosphate from beta-D-ribopyranose
Step 1 of 2: D-ribose pyranase (EC 5.4.99.62). Genes: rbsD (FD07_GL000781, A0A0R1GQZ1)
  beta-D-ribopyranose = beta-D-ribofuranose [RHEA:25432]
Step 2 of 2: ribokinase (EC 2.7.1.15). Genes: rbsK (FD07_GL002192, A0A0R1GV95)
  D-ribose + ATP = D-ribose 5-phosphate + ADP + H(+) [RHEA:13697]

Not placed at a step:
Member: deoxyribokinase (EC 2.7.1.229). Genes: deoK (FD07_GL001497, A0A0R1GMF3)
  2-deoxy-D-ribose + ATP = 2-deoxy-D-ribose 5-phosphate + ADP + H(+) [RHEA:30871]
